One subsystem of EMBL GEMs Ilumatobacter nonamiensis YM16 303, a genome-scale metabolic model of Ilumatobacter nonamiensis YM16 303: 27 reactions and 25 genes.
The model file names no subsystems; reactions are grouped by the subsystem or pathway that their identifiers have in BiGG, VMH, KEGG or MetaCyc, so a group may be only a fragment of its pathway.

- N2-Acetyl-L-ornithine + H2O → Acetate + Ornithine in the cytosol. Acetylornithine deacetylase (EC 3.5.1.16), encoded by WP_051062933.1.
- Carbamoyl phosphate + Ornithine ⇌ L-Citrulline + H+ + Phosphate in the cytosol. Ornithine carbamoyltransferase (EC 2.1.3.3), encoded by WP_040494839.1.
- L-Aspartate + ATP + L-Citrulline → AMP + N(omega)-(L-Arginino)succinate + H+ + Diphosphate in the cytosol. Argininosuccinate synthase (EC 6.3.4.5), encoded by WP_051062711.1.
- N(omega)-(L-Arginino)succinate ⇌ L-Arginine + Fumarate in the cytosol. Argininosuccinate lyase (EC 4.3.2.1), encoded by WP_040494906.1 or WP_051062711.1.
- L-Arginine + Pyruvate ⇌ L-Alanine + 2-Oxoarginine in the cytosol. L Arginine pyruvate transaminase (EC 2.6.1.84), no gene assigned.
- H+ + 2-Oxoarginine → CO2 + 4-Guanidinobutanal in the cytosol. Oxoarginine decarboxylase (EC 4.1.1.75), no gene assigned.
- H2O + NAD+ + 4-Guanidinobutanal → 2 H+ + NADH + 4 Guanidinobutanoate in the cytosol. 4 Guanidinobutanoate (EC 1.2.1.54), encoded by WP_040492547.1.
- H2O + 4 Guanidinobutanoate → 4-Aminobutanoate + Urea in the cytosol. 4-Guanidinobutanoate amidinohydrolase (EC 3.5.3.7), encoded by WP_040496152.1.
- 4-Aminobutanoate + 2-Oxoglutarate → L-Glutamate + Succinic semialdehyde in the cytosol. 4-aminobutyrate transaminase (EC 2.6.1.19), encoded by WP_040493191.1 or WP_051063163.1 or WP_083915099.1.
- Acetyl-CoA + L-Glutamate → N-Acetyl-L-glutamate + CoA + H+ in the cytosol. N-acetylglutamate synthase (EC 2.3.1.1), encoded by WP_040495241.1.
- N-Acetyl-L-glutamate + ATP → N-Acetyl-L-glutamyl 5-phosphate + ADP in the cytosol. Acetylglutamate kinase (EC 2.7.2.8), encoded by WP_040494903.1.
- N-Acetyl-L-glutamate 5-semialdehyde + NADP+ + Phosphate ⇌ N-Acetyl-L-glutamyl 5-phosphate + H+ + NADPH in the cytosol. N-acetyl-g-glutamyl-phosphate reductase (EC 1.2.1.38), encoded by WP_040494902.1.
- N2-Acetyl-L-ornithine + 2-Oxoglutarate ⇌ N-Acetyl-L-glutamate 5-semialdehyde + L-Glutamate in the cytosol. Acetylornithine transaminase (EC 2.6.1.11), encoded by WP_051063163.1.
- ATP + L-Glutamate → ADP + L-Glutamate 5-phosphate in the cytosol. Glutamate 5-kinase (EC 2.7.2.11), encoded by WP_040496287.1.
- L-Glutamate 5-phosphate + H+ + NADPH → L-Glutamate 5-semialdehyde + NADP+ + Phosphate in the cytosol. Glutamate-5-semialdehyde dehydrogenase (EC 1.2.1.41), encoded by WP_040491237.1.
- L-Glutamate 5-semialdehyde → 1-Pyrroline-5-carboxylate + H+ + H2O in the cytosol. L-glutamate 5-semialdehyde dehydratase (spontaneous), spontaneous (no gene).
- 1-Pyrroline-5-carboxylate + 2 H2O + NAD+ → L-Glutamate + H+ + NADH in the cytosol. 1-pyrroline-5-carboxylate dehydrogenase (EC 1.5.1.12), encoded by WP_040494481.1.
- 1-Pyrroline-5-carboxylate + 2 H+ + NADPH → NADP+ + L-Proline in the cytosol. Pyrroline-5-carboxylate reductase (EC 1.5.1.2), encoded by WP_040491302.1.
- FAD + L-Proline → 1-Pyrroline-5-carboxylate + FADH2 + H+ in the cytosol. Proline dehydrogenase (EC 1.5.99.8), encoded by WP_040494481.1.
- 1-Pyrroline-5-carboxylate + 2 H+ + NADH → NAD+ + L-Proline in the cytosol. Pyrroline-5-carboxylate reductase(nadh) (EC 1.5.99.8), encoded by WP_040491302.1.
- H2O + NAD+ + Succinic semialdehyde → 2 H+ + NADH + Succinate in the cytosol. Succinate-semialdehyde dehydrogenase (NAD) (EC 1.2.1.24), encoded by WP_040493434.1 or WP_051062521.1.
- H2O + NADP+ + Succinic semialdehyde → 2 H+ + NADPH + Succinate in the cytosol. Succinate-semialdehyde dehydrogenase (NADP) (EC 1.2.1.79), encoded by WP_040493434.1 or WP_040493991.1.
- Ornithine → Ammonium + L-Proline in the cytosol. Ornithine cyclodeaminase (EC 4.3.1.12), encoded by WP_040493326.1 or WP_040494479.1 or WP_083914502.1.
- 2-Oxoglutarate + Ornithine → L-Glutamate + L-Glutamate 5-semialdehyde in the cytosol. Ornithine transaminase (EC 2.6.1.13), encoded by WP_051063163.1.
- H2O + L-Prolinylglycine → Glycine + L-Proline in the cytosol. Aminopeptidase (pro-gly), encoded by WP_040494444.1.
- 2 ATP + L-Glutamine + H2O + Bicarbonate → 2 ADP + Carbamoyl phosphate + L-Glutamate + 2 H+ + Phosphate in the cytosol. Carbamoyl-phosphate synthase (glutamine-hydrolysing) (EC 6.3.5.5), encoded by WP_040494881.1 or WP_040494882.1 or (WP_040494881.1 and WP_040494882.1).
- 2-Oxoglutarate + Putrescine → 4-Aminobutanal + L-Glutamate in the cytosol. Putrescine Transaminase (EC 2.6.1.82), encoded by WP_040493191.1.

Subsystem: Arginine and proline metabolism